Organism: Medicago truncatula
Source: MtruncatulaCyc table of 20230103 (computationally predicted pathway/genome database)

Steps:
1. H2O + adenosine => D-ribofuranose + adenine (EC 3.2.2.7)
   enzyme: adenosine nucleosidase, encoded by MtrunA17_Chr2g0286751, MtrunA17_Chr2g0286761, MtrunA17_Chr2g0286771, MtrunA17_Chr4g0066541, MtrunA17_Chr4g0066571
2. adenine + 5-phospho-α-D-ribose 1-diphosphate => AMP + diphosphate (EC 2.4.2.7)
   enzyme: adenine phosphoribosyltransferase, encoded by MtrunA17_Chr3g0134721, MtrunA17_Chr3g0137551, MtrunA17_Chr4g0056471, MtrunA17_Chr5g0399031

Genes (9): MtrunA17_Chr2g0286751, MtrunA17_Chr2g0286761, MtrunA17_Chr2g0286771, MtrunA17_Chr4g0066541, MtrunA17_Chr4g0066571, MtrunA17_Chr3g0134721, MtrunA17_Chr3g0137551, MtrunA17_Chr4g0056471, MtrunA17_Chr5g0399031

The pathway described above is: adenine and adenosine salvage II

Identifier: PWY-6605
Synonyms: adenosine nucleosides salvage II
Pathway class: Adenine and Adenosine Salvage
Linked pathways: adenosine -> adenosine nucleotides degradation II
Evidence in the reference record: experimental

Summary (from the reference record of this pathway):
Adenosine nucleotides can be synthesized de novo. In that route AMP (AMP) is synthesized via inosine-5'-phosphate (IMP) and adenylo-succinate, which is converted to AMP by the action of adenylosuccinate lyase (see adenosine nucleotides de novo biosynthesis). Note that the free base adenine or the ribonucleoside adenosine are not produced via the de novo pathway. Many organisms can also recycle adenosine nucleotides by a combination of degradation and salvage pathways. The degradation pathways are responsible for the conversion of the nucleotides to the nucleoside (adenosine) and free base form (adenine), and further degradation to compounds that can be catabolized to basic building blocks (for example, see adenosine nucleotides degradation II). The pathway described here is found in both prokaryotic and eukaryotic organisms. In it the purine nucleoside is first hydrolyzed to ribose and an adenine base by nucleoside hydrolases. The bases are then converted to the mononucleotide form AMP by adenine-guanine phosphoribosyltransferase, which utilizes 5-phospho-α-D-ribose 1-diphosphate. The pathway has been described in both prokaryotes [PMID 4328693, 11027694] and green plants [PMID 861230, 12010467]. Other routes from adenosine to AMP are described in adenine and adenosine salvage I and adenine and adenosine salvage VI.
